Transferases: acyltransferases (EC 2.3) in the metabolic network seed_Seed243231_1 of Geobacter sulfurreducens (strain ATCC 51573 / DSM 12127 / PCA)

- myristoyl-glycerol-3-phosphate O-acyltransferase (rxn10203): tetradecanoyl-CoA + sn-glycerol 3-phosphate => CoA + 1-tetradecanoyl-sn-glycerol 3-phosphate [cytoplasm]. Genes: peg.1589 and peg.503. EC 2.3.1.15
- acyl-CoA:sn-glycerol-3-phosphate 1-O-acyltransferase (rxn10204): octadecanoyl-CoA + sn-glycerol 3-phosphate => CoA + 1-octadecanoyl-sn-glycero-3-phosphate [cytoplasm]. Genes: peg.1589 and peg.503. EC 2.3.1.15
- 2-methylbutanoyl-CoA:[acyl-carrier-protein] transferase (rxn05358): CoA + 2-methylbutyryl-ACP <=> (2S)-2-methylbutanoyl-CoA + ACP [cytoplasm]. Genes: peg.239 or peg.1591. EC 2.3.1.0
- 4-methyl-3-oxo-hexanoyl-ACP:malonyl-[acyl-carrier-protein] C-acyltransferase (decarboxylating) (rxn05359): Malonyl-acyl-carrierprotein- + 2-methylbutyryl-ACP => 4-methyl-3-oxo-hexanoyl-ACP + CO2 + ACP [cytoplasm]. Genes: (peg.1590 and peg.1594) or (peg.1590 and peg.456 and peg.457) or (peg.1594 and peg.288) or (peg.288 and peg.456 and peg.457). EC 2.3.1.0
- 4-methyl-hexanoyl-ACP:malonyl-[acyl-carrier-protein] C-acyltransferase (decarboxylating) (rxn05363): Malonyl-acyl-carrierprotein- + 4-methyl-hexanoyl-ACP => 6-methyl-3-oxo-octanoyl-ACP + CO2 + ACP [cytoplasm]. Genes: (peg.1590 and peg.1594) or (peg.1590 and peg.456 and peg.457) or (peg.1594 and peg.288) or (peg.288 and peg.456 and peg.457). EC 2.3.1.0
- 6-methyl-octanoyl-ACP:malonyl-[acyl-carrier-protein] C-acyltransferase (decarboxylating) (rxn05367): Malonyl-acyl-carrierprotein- + 6-methyl-octanoyl-ACP => 8-methyl-3-oxo-decanoyl-ACP + CO2 + ACP [cytoplasm]. Genes: (peg.1590 and peg.1594) or (peg.1590 and peg.456 and peg.457) or (peg.1594 and peg.288) or (peg.288 and peg.456 and peg.457). EC 2.3.1.0
- 8-methyl-decanoyl-ACP:malonyl-[acyl-carrier-protein] C-acyltransferase (decarboxylating) (rxn05371): Malonyl-acyl-carrierprotein- + 8-methyl-decanoyl-ACP => CO2 + ACP + 10-methyl-3-oxo-dodecanoyl-ACP [cytoplasm]. Genes: (peg.1590 and peg.1594) or (peg.1590 and peg.456 and peg.457) or (peg.1594 and peg.288) or (peg.288 and peg.456 and peg.457). EC 2.3.1.0
- 10-methyl-dodecanoyl-ACP:malonyl-[acyl-carrier-protein] C-acyltransferase (decarboxylating) (rxn05375): Malonyl-acyl-carrierprotein- + 10-methyl-dodecanoyl-ACP => CO2 + ACP + 12-methyl-3-oxo-tetra-decanoyl-ACP [cytoplasm]. Genes: (peg.1590 and peg.1594) or (peg.1590 and peg.456 and peg.457) or (peg.1594 and peg.288) or (peg.288 and peg.456 and peg.457). EC 2.3.1.0
- 12-methyl-tetra-decanoyl-ACP:malonyl-[acyl-carrier-protein] C-acyltransferase (decarboxylating) (rxn05379): 12-methyl-tetra-decanoyl-ACP + Malonyl-acyl-carrierprotein- => CO2 + ACP + 14-methyl-3-oxo-hexa-decanoyl-ACP [cytoplasm]. Genes: (peg.1590 and peg.1594) or (peg.1590 and peg.456 and peg.457) or (peg.1594 and peg.288) or (peg.288 and peg.456 and peg.457). EC 2.3.1.0
- 3-methylbutanoyl-CoA:[acyl-carrier-protein] transferase (rxn05383): 3-methylbutanoyl-CoA + ACP <=> isovaleryl-ACP + CoA [cytoplasm]. Genes: peg.239 or peg.1591. EC 2.3.1.0
- 3-methylbutanoyl-ACP:malonyl-[acyl-carrier-protein] C-acyltransferase (decarboxylating) (rxn05384): isovaleryl-ACP + Malonyl-acyl-carrierprotein- => 5-methyl-3-oxo-hexanoyl-ACP + CO2 + ACP [cytoplasm]. Genes: (peg.1590 and peg.1594) or (peg.1590 and peg.456 and peg.457) or (peg.1594 and peg.288) or (peg.288 and peg.456 and peg.457). EC 2.3.1.0
- 5-methyl-hexanoyl-ACP:malonyl-[acyl-carrier-protein] C-acyltransferase (decarboxylating) (rxn05388): Malonyl-acyl-carrierprotein- + 5-methyl-hexanoyl-ACP => 7-methyl-3-oxo-octanoyl-ACP + CO2 + ACP [cytoplasm]. Genes: (peg.1590 and peg.1594) or (peg.1590 and peg.456 and peg.457) or (peg.1594 and peg.288) or (peg.288 and peg.456 and peg.457). EC 2.3.1.0
- 7-methyl-octanoyl-ACP:malonyl-[acyl-carrier-protein] C-acyltransferase (decarboxylating) (rxn05392): Malonyl-acyl-carrierprotein- + 7-methyl-octanoyl-ACP => 9-methyl-3-oxo-decanoyl-ACP + CO2 + ACP [cytoplasm]. Genes: (peg.1590 and peg.1594) or (peg.1590 and peg.456 and peg.457) or (peg.1594 and peg.288) or (peg.288 and peg.456 and peg.457). EC 2.3.1.0
- 9-methyl-decanoyl-ACP:malonyl-[acyl-carrier-protein] C-acyltransferase (decarboxylating) (rxn05396): Malonyl-acyl-carrierprotein- + 9-methyl-decanoyl-ACP => CO2 + ACP + 11-methyl-3-oxo-dodecanoyl-ACP [cytoplasm]. Genes: (peg.1590 and peg.1594) or (peg.1590 and peg.456 and peg.457) or (peg.1594 and peg.288) or (peg.288 and peg.456 and peg.457). EC 2.3.1.0
- 11-methyl-dodecanoyl-ACP:malonyl-[acyl-carrier-protein] C-acyltransferase (decarboxylating) (rxn05400): Malonyl-acyl-carrierprotein- + 11-methyl-dodecanoyl-ACP => CO2 + ACP + 13-methyl-3-oxo-tetra-decanoyl-ACP [cytoplasm]. Genes: (peg.1590 and peg.1594) or (peg.1590 and peg.456 and peg.457) or (peg.1594 and peg.288) or (peg.288 and peg.456 and peg.457). EC 2.3.1.0
- 13-methyl-tetra-decanoyl-ACP:malonyl-[acyl-carrier-protein] C-acyltransferase (decarboxylating) (rxn05404): 13-methyl-tetra-decanoyl-ACP + Malonyl-acyl-carrierprotein- => CO2 + ACP + 15-methyl-3-oxo-hexa-decanoyl-ACP [cytoplasm]. Genes: (peg.1590 and peg.1594) or (peg.1590 and peg.456 and peg.457) or (peg.1594 and peg.288) or (peg.288 and peg.456 and peg.457). EC 2.3.1.0
- 2-methylpropionyl-CoA:[acyl-carrier-protein] transferase (rxn05408): 2-methylpropanoyl-CoA + ACP <=> isobutyryl-ACP + CoA [cytoplasm]. Genes: peg.239 or peg.1591. EC 2.3.1.0
- 2-methylpropionyl-ACP:malonyl-[acyl-carrier-protein] C-acyltransferase (decarboxylating) (rxn05409): isobutyryl-ACP + Malonyl-acyl-carrierprotein- => 4-methyl-3-oxo-pentanoyl-ACP + CO2 + ACP [cytoplasm]. Genes: (peg.1590 and peg.1594) or (peg.1590 and peg.456 and peg.457) or (peg.1594 and peg.288) or (peg.288 and peg.456 and peg.457). EC 2.3.1.0
- 4-methyl-pentanoyl-ACP:malonyl-[acyl-carrier-protein] C-acyltransferase (decarboxylating) (rxn05413): Malonyl-acyl-carrierprotein- + 4-methyl-pentanoyl-ACP => 6-methyl-3-oxo-heptanoyl-ACP + CO2 + ACP [cytoplasm]. Genes: (peg.1590 and peg.1594) or (peg.1590 and peg.456 and peg.457) or (peg.1594 and peg.288) or (peg.288 and peg.456 and peg.457). EC 2.3.1.0
- 6-methyl-heptanoyl-ACP:malonyl-[acyl-carrier-protein] C-acyltransferase (decarboxylating) (rxn05417): Malonyl-acyl-carrierprotein- + 6-methyl-heptanoyl-ACP => 8-methyl-3-oxo-nonanoyl-ACP + CO2 + ACP [cytoplasm]. Genes: (peg.1590 and peg.1594) or (peg.1590 and peg.456 and peg.457) or (peg.1594 and peg.288) or (peg.288 and peg.456 and peg.457). EC 2.3.1.0
- 8-methyl-nonanoyl-ACP:malonyl-[acyl-carrier-protein] C-acyltransferase (decarboxylating) (rxn05421): Malonyl-acyl-carrierprotein- + 8-methyl-nonanoyl-ACP => CO2 + ACP + 10-methyl-3-oxo-undecanoyl-ACP [cytoplasm]. Genes: (peg.1590 and peg.1594) or (peg.1590 and peg.456 and peg.457) or (peg.1594 and peg.288) or (peg.288 and peg.456 and peg.457). EC 2.3.1.0
- 10-methyl-undecanoyl-ACP:malonyl-[acyl-carrier-protein] C-acyltransferase (decarboxylating) (rxn05425): Malonyl-acyl-carrierprotein- + 10-methyl-undecanoyl-ACP => CO2 + ACP + 12-methyl-3-oxo-tridecanoyl-ACP [cytoplasm]. Genes: (peg.1590 and peg.1594) or (peg.1590 and peg.456 and peg.457) or (peg.1594 and peg.288) or (peg.288 and peg.456 and peg.457). EC 2.3.1.0
- 12-methyl-tridecanoyl-ACP:malonyl-[acyl-carrier-protein] C-acyltransferase (decarboxylating) (rxn05429): 12-methyl-tridecanoyl-ACP + Malonyl-acyl-carrierprotein- => CO2 + ACP + 14-methyl-3-oxo-pentadecanoyl-ACP [cytoplasm]. Genes: (peg.1590 and peg.1594) or (peg.1590 and peg.456 and peg.457) or (peg.1594 and peg.288) or (peg.288 and peg.456 and peg.457). EC 2.3.1.0
- 12-methyl-tetra-decanoyl-ACP:[acyl-carrier-protein] transferase (rxn05451): CoA + 12-methyl-tetra-decanoyl-ACP <=> fa4coa + ACP [cytoplasm]. Genes: peg.239 or peg.1591. EC 2.3.1.0
- 14-methyl-hexa-decanoyl-ACP:[acyl-carrier-protein] transferase (rxn05452): CoA + 14-methyl-hexa-decanoyl-ACP <=> fa12coa + ACP [cytoplasm]. Genes: peg.239 or peg.1591. EC 2.3.1.0
- 13-methyl-tetra-decanoyl-ACP:[acyl-carrier-protein] transferase (rxn05453): CoA + 13-methyl-tetra-decanoyl-ACP <=> fa3coa + ACP [cytoplasm]. Genes: peg.239 or peg.1591. EC 2.3.1.0
- 15-methyl-hexa-decanoyl-ACP:[acyl-carrier-protein] transferase (rxn05454): CoA + 15-methyl-hexa-decanoyl-ACP <=> fa11coa + ACP [cytoplasm]. Genes: peg.239 or peg.1591. EC 2.3.1.0
- 12-methyl-tridecanoyl-ACP:[acyl-carrier-protein] transferase (rxn05455): CoA + 12-methyl-tridecanoyl-ACP <=> fa1coa + ACP [cytoplasm]. Genes: peg.239 or peg.1591. EC 2.3.1.0
- 14-methyl-pentadecanoyl-ACP:[acyl-carrier-protein] transferase (rxn05456): CoA + 14-methyl-pentadecanoyl-ACP <=> fa6coa + ACP [cytoplasm]. Genes: peg.239 or peg.1591. EC 2.3.1.0
- stearyl-ACP:[acyl-carrier-protein] transferase (rxn05459): octadecanoyl-CoA + ACP <=> CoA + Octodecanoyl-ACP [cytoplasm]. Genes: peg.239 or peg.1591. EC 2.3.1.3
- 3-Oxooctodecanoyl-ACP:malonyl-[acyl-carrier-protein] C-acyltransferase (decarboxylating) (rxn05460): palmitoyl-[acyl-carrier protein] + Malonyl-acyl-carrierprotein- => 3-Oxooctodecanoyl-ACP + CO2 + ACP [cytoplasm]. Genes: (peg.1590 and peg.1594) or (peg.1590 and peg.456 and peg.457) or (peg.1594 and peg.288) or (peg.288 and peg.456 and peg.457). EC 2.3.1.0
- (S)-2-methylbutanoyl-CoA:enzyme N6-(dihydrolipoyl)lysine S-(2-methylbutanoyl)transferase (rxn06335): CoA + [Dihydrolipoyllysine-residue (2-methylpropanoyl)transferase] S-(2-methylbutanoyl)dihydrolipoyllysine <=> (R)-dihydrolipoamide + (2S)-2-methylbutanoyl-CoA [cytoplasm]. Genes: peg.2639. EC 2.3.1.168
- 1-tetradecanoyl-sn-glycerol 3-phosphate O-acyltransferase (n-C12:0) (rxn08083): 1-dodecanoyl-sn-glycerol 3-phosphate + Dodecanoyl-ACP => ACP + 1,2-didodecanoyl-sn-glycerol 3-phosphate [cytoplasm]. Genes: peg.3095 or peg.2059. EC 2.3.1.51
- 1-tetradec-7-enoyl-sn-glycerol 3-phosphate O-acyltransferase (n-C14:1) (rxn08085): (Z)-tetradec-7-enoyl-[acyl-carrier protein] + 1-(7Z-tetradecenoyl)-sn-glycero-3-phosphate(2-) => ACP + 1,2-ditetradec-7-enoyl-sn-glycerol 3-phosphate [cytoplasm]. Genes: peg.3095 or peg.2059. EC 2.3.1.51
- 1-hexadecanoyl-sn-glycerol 3-phosphate O-acyltransferase (n-C16:0) (rxn08086): O-(S-hexadecanoylpantetheine-4'-phosphoryl)-L-serine residue + 1-hexadecanoyl-sn-glycerol 3-phosphate => 1,2-dihexadecanoyl-sn-glycerol 3-phosphate + ACP [cytoplasm]. Genes: peg.3095 or peg.2059. EC 2.3.1.51
- 1-hexadec-7-enoyl-sn-glycerol 3-phosphate O-acyltransferase (n-C16:1) (rxn08087): Hexadecenoyl-ACP + 1-hexadec-9-enoyl-sn-glycerol 3-phosphate => ACP + 1,2-dihexadec-9-enoyl-sn-glycerol 3-phosphate [cytoplasm]. Genes: peg.3095 or peg.2059. EC 2.3.1.51
- 1-octadecanoyl-sn-glycerol 3-phosphate O-acyltransferase (n-C18:0) (rxn08088): Octadecanoyl-ACP + 1-octadecanoyl-sn-glycero-3-phosphate => 1,2-dioctadecanoyl-sn-glycerol 3-phosphate + ACP [cytoplasm]. Genes: peg.3095 or peg.2059. EC 2.3.1.51
- 1-octadec-7-enoyl-sn-glycerol 3-phosphate O-acyltransferase (n-C18:1) (rxn08089): Oleoyl-[acyl-carrier protein] + 1-octadec-11-enoyl-sn-glycerol 3-phosphate => ACP + 1,2-dioctadec-11-enoyl-sn-glycerol 3-phosphate [cytoplasm]. Genes: peg.3095 or peg.2059. EC 2.3.1.51
- glycerol-3-phosphate acyltransferase (C12:0) (rxn08546): sn-glycerol 3-phosphate + Dodecanoyl-ACP => 1-dodecanoyl-sn-glycerol 3-phosphate + ACP [cytoplasm]. Genes: peg.1589 and peg.503. EC 2.3.1.15
- glycerol-3-phosphate acyltransferase (C14:1) (rxn08548): sn-glycerol 3-phosphate + (Z)-tetradec-7-enoyl-[acyl-carrier protein] => ACP + 1-(7Z-tetradecenoyl)-sn-glycero-3-phosphate(2-) [cytoplasm]. Genes: peg.1589 and peg.503. EC 2.3.1.15
- glycerol-3-phosphate acyltransferase (C16:0) (rxn08549): sn-glycerol 3-phosphate + O-(S-hexadecanoylpantetheine-4'-phosphoryl)-L-serine residue => 1-hexadecanoyl-sn-glycerol 3-phosphate + ACP [cytoplasm]. Genes: peg.1589 and peg.503. EC 2.3.1.15
- glycerol-3-phosphate acyltransferase (C16:1) (rxn08550): sn-glycerol 3-phosphate + Hexadecenoyl-ACP => ACP + 1-hexadec-9-enoyl-sn-glycerol 3-phosphate [cytoplasm]. Genes: peg.1589 and peg.503. EC 2.3.1.15
- glycerol-3-phosphate acyltransferase (C18:0) (rxn08551): sn-glycerol 3-phosphate + Octadecanoyl-ACP => 1-octadecanoyl-sn-glycero-3-phosphate + ACP [cytoplasm]. Genes: peg.1589 and peg.503. EC 2.3.1.15
- glycerol-3-phosphate acyltransferase (C18:1) (rxn08552): sn-glycerol 3-phosphate + Oleoyl-[acyl-carrier protein] => 1-octadec-11-enoyl-sn-glycerol 3-phosphate + ACP [cytoplasm]. Genes: peg.1589 and peg.503. EC 2.3.1.15
- isoheptadecanoyl-glycerol-3-phosphate O-acyltransferase (rxn10205): sn-glycerol 3-phosphate + fa11coa => CoA + 1-isoheptadecanoyl-sn-glycerol 3-phosphate [cytoplasm]. Genes: peg.1589 and peg.503. EC 2.3.1.15
- anteisoheptadecanoyl-glycerol-3-phosphate O-acyltransferase (rxn10206): sn-glycerol 3-phosphate + fa12coa => CoA + 1-anteisoheptadecanoyl-sn-glycerol 3-phosphate [cytoplasm]. Genes: peg.1589 and peg.503. EC 2.3.1.15
- isotetradecanoyl-glycerol-3-phosphate O-acyltransferase (rxn10207): sn-glycerol 3-phosphate + fa1coa => CoA + 1-isotetradecanoyl-sn-glycerol 3-phosphate [cytoplasm]. Genes: peg.1589 and peg.503. EC 2.3.1.15
- isopentadecanoyl-glycerol-3-phosphate O-acyltransferase (rxn10208): sn-glycerol 3-phosphate + fa3coa => CoA + 1-isopentadecanoyl-sn-glycerol 3-phosphate [cytoplasm]. Genes: peg.1589 and peg.503. EC 2.3.1.15
- anteisopentadecanoyl-glycerol-3-phosphate O-acyltransferase (rxn10209): sn-glycerol 3-phosphate + fa4coa => CoA + 1-anteisopentadecanoyl-sn-glycerol 3-phosphate [cytoplasm]. Genes: peg.1589 and peg.503. EC 2.3.1.15
- isohexadecanoyl-glycerol-3-phosphate O-acyltransferase (rxn10210): sn-glycerol 3-phosphate + fa6coa => CoA + 1-isohexadecanoyl-sn-glycerol 3-phosphate [cytoplasm]. Genes: peg.1589 and peg.503. EC 2.3.1.15
- palmitoyl-1-acylglycerol-3-phosphate O-acyltransferase (rxn10211): hexadecanoyl-CoA + 1-hexadecanoyl-sn-glycerol 3-phosphate => CoA + 1,2-dihexadecanoyl-sn-glycerol 3-phosphate [cytoplasm]. Genes: peg.3095 or peg.2059. EC 2.3.1.51
- stearoyl-1-acylglycerol-3-phosphate O-acyltransferase (rxn10213): octadecanoyl-CoA + 1-octadecanoyl-sn-glycero-3-phosphate => CoA + 1,2-dioctadecanoyl-sn-glycerol 3-phosphate [cytoplasm]. Genes: peg.3095 or peg.2059. EC 2.3.1.51
- isoheptadecanoyl-1-acylglycerol-3-phosphate O-acyltransferase (rxn10214): fa11coa + 1-isoheptadecanoyl-sn-glycerol 3-phosphate => CoA + 1,2-diisoheptadecanoyl-sn-glycerol 3-phosphate [cytoplasm]. Genes: peg.3095 or peg.2059. EC 2.3.1.51
- anteisoheptadecanoyl-1-acylglycerol-3-phosphate O-acyltransferase (rxn10215): fa12coa + 1-anteisoheptadecanoyl-sn-glycerol 3-phosphate => CoA + 1,2-dianteisoheptadecanoyl-sn-glycerol 3-phosphate [cytoplasm]. Genes: peg.3095 or peg.2059. EC 2.3.1.51
- isotetradecanoyl-1-acylglycerol-3-phosphate O-acyltransferase (rxn10216): fa1coa + 1-isotetradecanoyl-sn-glycerol 3-phosphate => CoA + 1,2-diisotetradecanoyl-sn-glycerol 3-phosphate [cytoplasm]. Genes: peg.3095 or peg.2059. EC 2.3.1.51
- isopentadecanoyl-1-acylglycerol-3-phosphate O-acyltransferase (rxn10217): fa3coa + 1-isopentadecanoyl-sn-glycerol 3-phosphate => CoA + 1,2-diisopentadecanoyl-sn-glycerol 3-phosphate [cytoplasm]. Genes: peg.3095 or peg.2059. EC 2.3.1.51
- anteisopentadecanoyl-1-acylglycerol-3-phosphate O-acyltransferase (rxn10218): fa4coa + 1-anteisopentadecanoyl-sn-glycerol 3-phosphate => CoA + 1,2-dianteisopentadecanoyl-sn-glycerol 3-phosphate [cytoplasm]. Genes: peg.3095 or peg.2059. EC 2.3.1.51
- isohexadecanoyl-1-acylglycerol-3-phosphate O-acyltransferase (rxn10219): fa6coa + 1-isohexadecanoyl-sn-glycerol 3-phosphate => CoA + 1,2-diisohexadecanoyl-sn-glycerol 3-phosphate [cytoplasm]. Genes: peg.3095 or peg.2059. EC 2.3.1.51
- Acetyl-CoA:L-homoserine O-acetyltransferase (rxn01303): acetyl-CoA + L-homoserine => CoA + O-acetyl-L-homoserine [cytoplasm]. Genes: peg.2446. EC 2.3.1.31
- Acyl-[acyl-carrier-protein]:malonyl-[acyl-carrier-protein] C-acyltransferase (decarboxylating) (rxn05347): Acetyl-ACP + Malonyl-acyl-carrierprotein- => CO2 + acetoacetyl-[acp] + ACP [cytoplasm]. Genes: (peg.1590 and peg.1594) or (peg.1590 and peg.456 and peg.457) or (peg.1594 and peg.288) or (peg.288 and peg.456 and peg.457). EC 2.3.1.179, 2.3.1.180, 2.3.1.41, 2.3.1.85
- Malonyl-CoA:[acyl-carrier-protein] S-malonyltransferase (rxn05465): malonyl-CoA + ACP <=> CoA + Malonyl-acyl-carrierprotein- [cytoplasm]. Genes: peg.239 or peg.1591. EC 2.3.1.39, 2.3.1.85, 2.3.1.86
- (3R)-3-hydroxymyristoyl-[acyl-carrier protein]:UDP-3-O-[(3R)-3-hydroxymyristoyl]-alpha-D-glucosamine N-acetyltransferase (rxn06723): UDP-3-O-[(3R)-3-hydroxytetradecanoyl]-alpha-D-glucosamine + (3R)-3-Hydroxytetradecanoyl-[acyl-carrier protein] => UDP-2-N,3-O-bis[(3R)-3-hydroxytetradecanoyl]-alpha-D-glucosamine + ACP [cytoplasm]. Genes: peg.2253. EC 2.3.1.191
- (R)-3-Hydroxytetradecanoly-[acyl-carrier-protein]:UDP-N-acetyl-glucosamine 3-O-(3-hydroxytetradecanoyl)transferase (rxn06729): UDP-N-acetyl-alpha-D-glucosamine + (3R)-3-Hydroxytetradecanoyl-[acyl-carrier protein] => UDP-3-O-[(3R)-3-hydroxytetradecanoyl]-N-acetyl-alpha-D-glucosamine + ACP [cytoplasm]. Genes: peg.991 or peg.2251. EC 2.3.1.129
- dodecanoyl-[acyl-carrier-protein]:malonyl-[acyl-carrier-protein] C-acyltransferase (decarboxylating) (rxn05345): Dodecanoyl-ACP + Malonyl-acyl-carrierprotein- => CO2 + 3-oxotetradecanoyl-acp + ACP [cytoplasm]. Genes: (peg.1590 and peg.1594) or (peg.1590 and peg.456 and peg.457) or (peg.1594 and peg.288) or (peg.288 and peg.456 and peg.457). EC 2.3.1.179, 2.3.1.180, 2.3.1.41, 2.3.1.85
- butyryl-[acyl-carrier protein]:malonyl-[acyl-carrier-protein] C-acyltransferase (decarboxylating) (rxn05346): Butyryl-ACP + Malonyl-acyl-carrierprotein- => CO2 + 3-Oxohexanoyl-[acp] + ACP [cytoplasm]. Genes: (peg.1590 and peg.1594) or (peg.1590 and peg.456 and peg.457) or (peg.1594 and peg.288) or (peg.288 and peg.456 and peg.457). EC 2.3.1.179, 2.3.1.180, 2.3.1.41, 2.3.1.85
- hexanoyl-[acyl-carrier protein]:malonyl-[acyl-carrier-protein] C-acyltransferase (decarboxylating) (rxn05350): Hexanoyl-ACP + Malonyl-acyl-carrierprotein- => CO2 + 3-oxooctanoyl-acp + ACP [cytoplasm]. Genes: (peg.1590 and peg.1594) or (peg.1590 and peg.456 and peg.457) or (peg.1594 and peg.288) or (peg.288 and peg.456 and peg.457). EC 2.3.1.179, 2.3.1.180, 2.3.1.41, 2.3.1.85
- Octanoyl-[acyl-carrier protein]:malonyl-[acyl-carrier-protein] C-acyltransferase (decarboxylating) (rxn05343): Octanoyl-ACP + Malonyl-acyl-carrierprotein- => CO2 + 3-oxodecanoyl-acp + ACP [cytoplasm]. Genes: (peg.1590 and peg.1594) or (peg.1590 and peg.456 and peg.457) or (peg.1594 and peg.288) or (peg.288 and peg.456 and peg.457). EC 2.3.1.179, 2.3.1.180, 2.3.1.41, 2.3.1.85
- Decanoyl-[acyl-carrier protein]:malonyl-[acyl-carrier-protein] C-acyltransferase (decarboxylating) (rxn05348): Decanoyl-ACP + Malonyl-acyl-carrierprotein- => CO2 + 3-oxododecanoyl-acp + ACP [cytoplasm]. Genes: (peg.1590 and peg.1594) or (peg.1590 and peg.456 and peg.457) or (peg.1594 and peg.288) or (peg.288 and peg.456 and peg.457). EC 2.3.1.179, 2.3.1.180, 2.3.1.41, 2.3.1.85
- Tetradecanoyl-[acyl-carrier protein]:malonyl-[acyl-carrier-protein] C-acyltransferase (decarboxylating) (rxn05344): myristoyl-[acyl-carrier protein] + Malonyl-acyl-carrierprotein- => CO2 + 3-oxohexadecanoyl-acp + ACP [cytoplasm]. Genes: (peg.1590 and peg.1594) or (peg.1590 and peg.456 and peg.457) or (peg.1594 and peg.288) or (peg.288 and peg.456 and peg.457). EC 2.3.1.179, 2.3.1.180, 2.3.1.41, 2.3.1.85
- R05075 (rxn06848): alpha-Kdo-(2->4)-alpha-Kdo-(2->6)-(dodecanoyl)-lipid IVA (E. coli) + myristoyl-[acyl-carrier protein] => alpha-Kdo-(2->4)-alpha-Kdo-(2->6)-lipid A (E. coli) + ACP [cytoplasm]. EC 2.3.1.-
- R05146 (rxn06865): alpha-Kdo-(2->4)-alpha-Kdo-(2->6)-lipid IVA (E. coli) + Dodecanoyl-ACP => alpha-Kdo-(2->4)-alpha-Kdo-(2->6)-(dodecanoyl)-lipid IVA (E. coli) + ACP [cytoplasm]. Genes: peg.3398. EC 2.3.1.241
- glycerol-3-phosphate acyltransferase (C14:0) (rxn08547): sn-glycerol 3-phosphate + myristoyl-[acyl-carrier protein] => 1-tetradecanoyl-sn-glycerol 3-phosphate + ACP [cytoplasm]. Genes: peg.1589 and peg.503. EC 2.3.1.15
- myristoyl-1-acylglycerol-3-phosphate O-acyltransferase (rxn10212): tetradecanoyl-CoA + 1-tetradecanoyl-sn-glycerol 3-phosphate => CoA + 1,2-ditetradecanoyl-sn-glycerol 3-phosphate [cytoplasm]. Genes: peg.3095 or peg.2059. EC 2.3.1.51
- 1-tetradecanoyl-sn-glycerol 3-phosphate O-acyltransferase (n-C14:0) (rxn08084): 1-tetradecanoyl-sn-glycerol 3-phosphate + myristoyl-[acyl-carrier protein] => 1,2-ditetradecanoyl-sn-glycerol 3-phosphate + ACP [cytoplasm]. Genes: peg.3095 or peg.2059. EC 2.3.1.51
- glycerol-3-phosphate: acyl-coa acyltransferase (16:0) (rxn10202): hexadecanoyl-CoA + sn-glycerol 3-phosphate => CoA + 1-hexadecanoyl-sn-glycerol 3-phosphate [cytoplasm]. Genes: peg.1589 and peg.503. EC 2.3.1.15
- (3R)-3-Hydroxybutanoyl-[acyl-carrier-protein] hydro-lyase (rxn05333): (R)-3-Hydroxydecanoyl-[acyl-carrier protein] <=> trans-Dec-2-enoyl-[acp] + H2O [cytoplasm]. Genes: peg.2252 or peg.455. EC 2.3.1.85, 2.3.1.86
- (3R)-3-Hydroxybutanoyl-[acyl-carrier-protein] hydro-lyase (rxn05331): trans-Dodec-2-enoyl-[acp] + H2O <=> D-3-Hydroxydodecanoyl-[acp] [cytoplasm]. Genes: peg.2252 or peg.455. EC 2.3.1.85, 2.3.1.86, 4.2.1.59
- (3R)-3-Hydroxypalmitoyl-[acyl-carrier-protein] hydro-lyase (rxn05335): (3R)-3-Hydroxytetradecanoyl-[acyl-carrier protein] <=> (2E)-Tetradecenoyl-[acp] + H2O [cytoplasm]. Genes: peg.2252 or peg.455. EC 2.3.1.85, 2.3.1.86, 4.2.1.59
- (3R)-3-Hydroxypalmitoyl-[acyl-carrier-protein] hydro-lyase (rxn05332): trans-Hexadec-2-enoyl-[acp] + H2O <=> (3R)-3-Hydroxypalmitoyl-[acyl-carrier protein] [cytoplasm]. Genes: peg.2252 or peg.455. EC 2.3.1.85, 2.3.1.86, 4.2.1.59
- (3R)-3-Hydroxybutanoyl-[acyl-carrier-protein] hydro-lyase (rxn05329): trans-but-2-enoyl-[acp] + H2O <=> (3R)-3-Hydroxybutanoyl-[acyl-carrier protein] [cytoplasm]. Genes: peg.2252 or peg.455. EC 2.3.1.85, 2.3.1.86, 4.2.1.59
- (3R)-3-Hydroxybutanoyl-[acyl-carrier-protein] hydro-lyase (rxn05330): (2E)-Hexenoyl-[acp] + H2O <=> D-3-Hydroxyhexanoyl-[acp] [cytoplasm]. Genes: peg.2252 or peg.455. EC 2.3.1.85, 2.3.1.86, 4.2.1.59
- (3R)-3-Hydroxybutanoyl-[acyl-carrier-protein] hydro-lyase (rxn05334): (3R)-3-Hydroxyoctanoyl-[acyl-carrier protein] <=> (2E)-Octenoyl-[acp] + H2O [cytoplasm]. Genes: peg.2252 or peg.455. EC 2.3.1.85, 2.3.1.86, 4.2.1.59
- (3R)-3-Hydroxydecanoyl-[acyl-carrier-protein]:NADP+ oxidoreductase (rxn05338): NADP(+) + (R)-3-Hydroxydecanoyl-[acyl-carrier protein] <=> NADPH + 3-oxodecanoyl-acp [cytoplasm]. Genes: peg.458 or peg.1592 or peg.797. EC 2.3.1.85, 2.3.1.86, 1.1.1.100
- (3R)-3-Hydroxydodecanoyl-[acyl-carrier-protein]:NADP+ oxidoreductase (rxn05340): NADP(+) + D-3-Hydroxydodecanoyl-[acp] <=> NADPH + 3-oxododecanoyl-acp [cytoplasm]. Genes: peg.458 or peg.1592 or peg.797. EC 2.3.1.85, 2.3.1.86, 1.1.1.100
- (3R)-3-Hydroxytetradecanoyl-[acyl-carrier-protein]:NADP+ oxidoreductase (rxn05342): NADP(+) + (3R)-3-Hydroxytetradecanoyl-[acyl-carrier protein] <=> NADPH + 3-oxotetradecanoyl-acp [cytoplasm]. Genes: peg.458 or peg.1592 or peg.797. EC 2.3.1.85, 2.3.1.86, 1.1.1.100
- (3R)-3-Hydroxypalmitoyl-[acyl-carrier-protein]:NADP+ oxidoreductase (rxn05336): NADP(+) + (3R)-3-Hydroxypalmitoyl-[acyl-carrier protein] <=> NADPH + 3-oxohexadecanoyl-acp [cytoplasm]. Genes: peg.458 or peg.1592 or peg.797. EC 2.3.1.85, 2.3.1.86, 1.1.1.100
- (3R)-3-Hydroxybutanoyl-[acyl-carrier protein]:NADP+ oxidoreductase (rxn05339): NADP(+) + (3R)-3-Hydroxybutanoyl-[acyl-carrier protein] <=> NADPH + acetoacetyl-[acp] [cytoplasm]. Genes: peg.458 or peg.1592 or peg.797. EC 2.3.1.85, 2.3.1.86, 1.1.1.100
- (3R)-3-Hydroxyhexanoyl-[acyl-carrier-protein]:NADP+ oxidoreductase (rxn05337): NADP(+) + D-3-Hydroxyhexanoyl-[acp] <=> NADPH + 3-Oxohexanoyl-[acp] [cytoplasm]. Genes: peg.458 or peg.1592 or peg.797. EC 2.3.1.85, 2.3.1.86, 1.1.1.100
- (3R)-3-Hydroxyoctanoyl-[acyl-carrier-protein]:NADP+ oxidoreductase (rxn05341): NADP(+) + (3R)-3-Hydroxyoctanoyl-[acyl-carrier protein] <=> NADPH + 3-oxooctanoyl-acp [cytoplasm]. Genes: peg.458 or peg.1592 or peg.797. EC 2.3.1.85, 2.3.1.86, 1.1.1.100
- acetyl-CoA:[acyl-carrier-protein] S-acetyltransferase (rxn05349): acetyl-CoA + ACP <=> CoA + Acetyl-ACP [cytoplasm]. Genes: (peg.1590 and peg.1594) or (peg.1590 and peg.456 and peg.457) or (peg.1594 and peg.288) or (peg.288 and peg.456 and peg.457). EC 2.3.1.179, 2.3.1.180, 2.3.1.38, 2.3.1.85
- succinyl-CoA:enzyme N6-(dihydrolipoyl)lysine S-succinyltransferase (rxn01872): succinyl-CoA + (R)-dihydrolipoamide <=> CoA + S-succinyl-dihydrolipoamide [cytoplasm]. Genes: peg.2432. EC 2.3.1.61
- 2-methylpropanoyl-CoA:enzyme N6-(dihydrolipoyl)lysine S-(2-methylpropanoyl)transferase (rxn01925): 2-methylpropanoyl-CoA + (R)-dihydrolipoamide <=> CoA + S-(2-methylpropanoyl)-dihydrolipoamide [cytoplasm]. Genes: peg.2639. EC 2.3.1.168
- 3-methylbutanoyl-CoA:enzyme N6-(dihydrolipoyl)lysine S-(3-methylbutanoyl)transferase (rxn06586): 3-methylbutanoyl-CoA + (R)-dihydrolipoamide <=> CoA + [Dihydrolipoyllysine-residue (2-methylpropanoyl)transferase] S-(3-methylbutanoyl)dihydrolipoyllysine [cytoplasm]. Genes: peg.2639. EC 2.3.1.168
- Acetyl-CoA:D-glucosamine-1-phosphate N-acetyltransferase (rxn03638): acetyl-CoA + alpha-D-glucosamine 1-phosphate => CoA + N-acetyl-D-mannosamine 1-phosphate + H(+) [cytoplasm]. Genes: peg.270. EC 2.3.1.157
- acetyl-CoA:3-methyl-2-oxobutanoate C-acetyltransferase (thioester-hydrolysing, carboxymethyl-forming) (rxn00902): acetyl-CoA + 3-methyl-2-oxobutanoate + H2O => CoA + H(+) + (2S)-2-isopropylmalate [cytoplasm]. Genes: peg.1893. EC 2.3.3.13
- propanoyl-CoA:formate C-propanoyltransferase (rxn04794): propanoyl-CoA + formate <=> CoA + 2-oxobutanoate [cytoplasm]. Genes: peg.2088. EC 2.3.1.54
- propanoyl-CoA:phosphate propanoyltransferase (rxn00670): propanoyl-CoA + phosphate <=> CoA + propanoyl phosphate [cytoplasm]. Genes: peg.2689. EC 2.3.1.8, 2.3.1.222
- Acetyl-CoA:formate C-acetyltransferase (rxn00157): acetyl-CoA + formate <=> CoA + pyruvate [cytoplasm]. Genes: peg.2088 and peg.2089. EC 2.3.1.54
- acetyl-CoA:phosphate acetyltransferase (rxn00173): acetyl-CoA + phosphate <=> CoA + acetyl phosphate [cytoplasm]. Genes: peg.2689. EC 2.3.1.8
- acetyl-CoA:L-serine O-acetyltransferase (rxn00423): acetyl-CoA + L-serine => CoA + O-acetyl-L-serine [cytoplasm]. Genes: peg.2556. EC 2.3.1.30
- acetyl-CoA:enzyme N6-(dihydrolipoyl)lysine S-acetyltransferase (rxn01871): acetyl-CoA + (R)-dihydrolipoamide <=> CoA + (R)-S(6)-acetyldihydrolipoamide [cytoplasm]. Genes: peg.2419. EC 2.3.1.12
- Acetyl-CoA:L-2,3,4,5-tetrahydrodipicolinate N2-acetyltransferase (rxn03030): acetyl-CoA + (S)-2,3,4,5-tetrahydrodipicolinate + H2O <=> CoA + L-2-acetamido-6-oxoheptanedioate [cytoplasm]. EC 2.3.1.89
- acetyl-CoA:oxaloacetate C-acetyltransferase (thioester-hydrolysing) (rxn00256): acetyl-CoA + oxaloacetate + H2O => citrate + CoA + H(+) [cytoplasm]. Genes: peg.1097. EC 2.3.3.16, 2.3.3.1
- N2-Acetyl-L-ornithine:L-glutamate N-acetyltransferase (rxn01636): N-acetyl-L-glutamate + L-ornithine <=> L-glutamate + N(2)-acetyl-L-ornithine [cytoplasm]. Genes: peg.2036. EC 2.3.1.35
- acetyl-CoA:L-glutamate N-acetyltransferase (rxn00192): acetyl-CoA + L-glutamate => CoA + N-acetyl-L-glutamate + H(+) [cytoplasm]. Genes: peg.2036 or peg.2048. EC 2.3.1.1
- 6-Carboxyhexanoyl-CoA:L-alanine C-carboxyhexanoyltransferase (decarboxylating) (rxn02297): L-alanine + H(+) + 6-carboxyhexanoyl-CoA => CoA + CO2 + (8S)-8-amino-7-oxononanoate [cytoplasm]. Genes: peg.2612. EC 2.3.1.47
